A KEGG organism pathway
Organism: Bifidobacterium subtile (Prokaryotes > Bacteria > Actinomycetota > Bifidobacterium)
Derived from the reference map by orthology, which does not show that the pathway is active here.

Interactions and regulation (reference wiring, genes placed by orthology)
* Key: -> activation, -| inhibition, => induced expression, =| repressed expression, --- binding, -+- dissociation, ..> indirect effect, -/- lost interaction, ... state change.
* BS3272_02425 [luxS] is linked to R-THMF (relation type not given)

Genes
* BS3272_02425: S-ribosylhomocysteine lyase [K07173; EC 4.4.1.21]
* BS3272_04940: chorismate-binding protein [K01657; EC 4.1.3.27]
* BS3272_09755: PhzA/PhzB family protein [K20260]
* BS3272_00950: 3-deoxy-7-phosphoheptulonate synthase [K01626; EC 2.5.1.54]
* BS3272_00955: 3-deoxy-7-phosphoheptulonate synthase [K01626; EC 2.5.1.54]
* BS3272_08350: ABC transporter substrate-binding protein [K02055]
* BS3272_08340: ABC transporter permease subunit [K02053]
* BS3272_08345: ABC transporter permease subunit [K02054]
* BS3272_08335: ABC transporter ATP-binding protein [K02052]
* BS3272_00710: ABC transporter substrate-binding protein [K01999]
* BS3272_07265: ABC transporter substrate-binding protein [K01999]
* BS3272_07290: ABC transporter substrate-binding protein [K01999]
* BS3272_09790: ABC transporter substrate-binding protein [K01999]
* BS3272_07260: ABC transporter permease [K01997]
* BS3272_09810: carboxypeptidase regulatory-like domain-containing protein [K01997]
* BS3272_09805: branched-chain amino acid ABC transporter permease [K01998]
* BS3272_07255: ATP-binding cassette domain-containing protein [K01995]
* BS3272_09800: ABC transporter ATP-binding protein [K01995]
* BS3272_09795: ABC transporter ATP-binding protein [K01996]
* BS3272_04490: AMP-binding protein [K01897; EC 6.2.1.3]
* BS3272_04990: AMP-binding protein [K01897; EC 6.2.1.3]
* BS3272_05020: long-chain fatty acid--CoA ligase [K01897; EC 6.2.1.3]
* BS3272_06085: AMP-binding protein [K01897; EC 6.2.1.3]
* BS3272_07750: Crp/Fnr family transcriptional regulator [K10914]
* BS3272_11060: DMT family transporter [K09936]
* BS3272_06785: ABC transporter substrate-binding protein [K15580]
* BS3272_02620: ABC transporter permease [K15581]
* BS3272_02625: ABC transporter permease [K15582]
* BS3272_02630: ABC transporter ATP-binding protein [K10823]
* BS3272_00035: ABC transporter ATP-binding protein [K10823]
* BS3272_11605: ABC transporter ATP-binding protein [K10823]
* BS3272_00050: ABC transporter substrate-binding protein [K02035]
* BS3272_02350: ABC transporter substrate-binding protein [K02035]
* BS3272_03705: peptide ABC transporter substrate-binding protein [K02035]
* BS3272_07535: ABC transporter substrate-binding protein [K02035]
* BS3272_09560: ABC transporter substrate-binding protein [K02035]
* BS3272_11620: ABC transporter substrate-binding protein [K02035]
* BS3272_00040: ABC transporter permease [K02033]
* BS3272_02355: ABC transporter permease [K02033]
* BS3272_03710: ABC transporter permease [K02033]
* BS3272_07555: ABC transporter permease [K02033]
* BS3272_11610: ABC transporter permease [K02033]
* BS3272_00045: ABC transporter permease [K02034]
* BS3272_02360: ABC transporter permease [K02034]
* BS3272_03715: ABC transporter permease [K02034]
* BS3272_07550: ABC transporter permease [K02034]
* BS3272_11615: ABC transporter permease [K02034]
* BS3272_02365: ABC transporter ATP-binding protein [K02031]
* BS3272_03720: ABC transporter ATP-binding protein [K02031]
* BS3272_07545: ABC transporter ATP-binding protein [K02031]
* BS3272_02370: ABC transporter ATP-binding protein [K02032]
* yidC (BS3272_10730): membrane protein insertase YidC [K03217]
* secE (BS3272_09275): preprotein translocase subunit SecE [K03073]
* secG (BS3272_04415): preprotein translocase subunit SecG [K03075]
* secY (BS3272_01305): preprotein translocase subunit SecY [K03076]
* BS3272_04765: preprotein translocase subunit YajC [K03210]
* secA (BS3272_03075): preprotein translocase subunit SecA [K03070; EC 7.4.2.8]
* ftsY (BS3272_09120): signal recognition particle-docking protein FtsY [K03110]
* ffh (BS3272_01405): signal recognition particle protein [K03106; EC 3.6.5.4]

This pathway is Quorum sensing - Bifidobacterium subtile.
KEGG pathway bsue02024
Class: Cellular Processes > Cellular community - prokaryotes
